Biotin biosynthesis in Pseudarthrobacter sulfonivorans

Class: Cofactor biosynthesis. Proteins placed by automatic annotation (unreviewed entries).

Sub-pathway: 7,8-diaminononanoate from 8-amino-7-oxononanoate (SAM route)
Step 1 of 1: adenosylmethionine--8-amino-7-oxononanoate transaminase (EC 2.6.1.62). Genes: bioA (AU252_22655, A0A0U3FIY0), bioA (AU252_00615, A0A0U3Q3N7)
  (8S)-8-amino-7-oxononanoate + S-adenosyl-L-methionine = S-adenosyl-4-methylsulfanyl-2-oxobutanoate + (7R,8S)-7,8-diammoniononanoate [RHEA:16861]

Sub-pathway: biotin from 7,8-diaminononanoate
Step 1 of 2: dethiobiotin synthase (EC 6.3.3.3). Genes: bioD (AU252_00625, A0A0U3QEA7), bioD (AU252_22665, A0A0U3QEF8)
  (7R,8S)-7,8-diammoniononanoate + CO2 + ATP = (4R,5S)-dethiobiotin + ADP + phosphate + 3 H(+) [RHEA:15805]
Step 2 of 2: biotin synthase (EC 2.8.1.6). Genes: bioB (AU252_00610, A0A0U3F7K8), bioB (AU252_22650, A0A0U3PMN1)
  (4R,5S)-dethiobiotin + (sulfur carrier)-SH + 2 reduced [2Fe-2S]-[ferredoxin] + 2 S-adenosyl-L-methionine = (sulfur carrier)-H + biotin + 2 5'-deoxyadenosine + 2 L-methionine + 2 oxidized [2Fe-2S]-[ferredoxin] [RHEA:22060]
